Gut microbiome atlas model msp_0533: Biosynthesis of unsaturated fatty acids
Organism: unclassified Roseburia (metagenomic species pangenome msp_0533)
11 reactions.
The model file names no subsystems; reactions are grouped by the subsystem or pathway that their identifiers have in BiGG, VMH, KEGG or MetaCyc, so a group may be only a fragment of its pathway.

reaction | equation | compartment | EC | gene rule | PMID
rxn07573 | NADPH + H+ + 3-Oxostearoyl-CoA → NADP + 3-Hydroxystearoyl-CoA | cytosol | 1.1.1.- | - | -
fatty-acid-CoA thioesterase (octadecanoate) | H2O + strcoa → CoA + H+ + ocdca | cytosol | 3.1.2.2 | - | -
Icosanoyl-CoA hydrolase | H2O + Icosanoyl-CoA → CoA + H+ + Arachidic acid | cytosol | 3.1.2.2 | - | -
Oleoyl-CoA hydrolase | H2O + Oleoyl-CoA → CoA + H+ + Oleate | cytosol | 3.1.2.2 | - | -
Linoleoyl-CoA hydrolase | H2O + Linoleoyl-CoA → CoA + H+ + Linoleate | cytosol | 3.1.2.2 | - | -
rxn11713 | H2O + alpha-Linolenoyl-CoA → CoA + H+ + Linolenate | cytosol | 3.1.2.2 | - | -
rxn11714 | H2O + (5Z,8Z,11Z,14Z,17Z)-Icosapentaenoyl-CoA → CoA + H+ + Eicosapentaenoic acid | cytosol | 3.1.2.2 | - | -
rxn11715 | H2O + (4Z,7Z,10Z,13Z,16Z,19Z)-Docosahexaenoyl-CoA → CoA + H+ + Docosahexaenoic acid | cytosol | 3.1.2.2 | - | -
rxn11716 | H2O + gamma-Linolenoyl-CoA → CoA + H+ + Gamolenic acid | cytosol | 3.1.2.2 | - | -
rxn11717 | H2O + 8,11,14-Icosatrienoyl-CoA → CoA + H+ + 8,11,14-Icosatrienoate | cytosol | 3.1.2.2 | - | -
rxn11718 | H2O + Arachidonyl-CoA → CoA + H+ + Arachidonate | cytosol | 3.1.2.2 | - | -